MapMan bin: Vesicle trafficking > post-Golgi trafficking > vesicle tethering > RAB-GTPase activities
Species: Chenopodium quinoa
Database: MapMan bin assignment (PLAZA 5.0)
Identifier: 22.3.4.1
Parent bin: Vesicle trafficking > post-Golgi trafficking > vesicle tethering
Child terms with annotated genes: Vesicle trafficking > post-Golgi trafficking > vesicle tethering > RAB-GTPase activities > A-class RAB GTPase (26); Vesicle trafficking > post-Golgi trafficking > vesicle tethering > RAB-GTPase activities > B-class RAB GTPase (2); Vesicle trafficking > post-Golgi trafficking > vesicle tethering > RAB-GTPase activities > C-class RAB GTPase (3); Vesicle trafficking > post-Golgi trafficking > vesicle tethering > RAB-GTPase activities > D-class RAB GTPase (7); Vesicle trafficking > post-Golgi trafficking > vesicle tethering > RAB-GTPase activities > E-class RAB GTPase (4); Vesicle trafficking > post-Golgi trafficking > vesicle tethering > RAB-GTPase activities > F-class RAB GTPase (5); Vesicle trafficking > post-Golgi trafficking > vesicle tethering > RAB-GTPase activities > G-class RAB GTPase (9); Vesicle trafficking > post-Golgi trafficking > vesicle tethering > RAB-GTPase activities > H-class RAB GTPase (3)

Vesicle trafficking > post-Golgi trafficking > vesicle tethering > RAB-GTPase activities > A-class RAB GTPase (26):
AUR62035385 AUR62028457 LOC110699445 LOC110714861 LOC110736301 LOC110714211 LOC110707210 LOC110731710 LOC110720809 LOC110699702 LOC110692709 AUR62036089 AUR62031109 LOC110737738 LOC110723420 AUR62037735 LOC110687823 LOC110693699 LOC110716107 AUR62012162 AUR62028436 LOC110704022 AUR62024364 AUR62022133 AUR62040433
LOC110711681

Vesicle trafficking > post-Golgi trafficking > vesicle tethering > RAB-GTPase activities > B-class RAB GTPase (2):
AUR62028528, LOC110729421

Vesicle trafficking > post-Golgi trafficking > vesicle tethering > RAB-GTPase activities > C-class RAB GTPase (3):
- AUR62026954
- LOC110706152 (ras-related protein RABC2a-like)
- LOC110711222 (ras-related protein RABC2a-like)

Vesicle trafficking > post-Golgi trafficking > vesicle tethering > RAB-GTPase activities > D-class RAB GTPase (7):
AUR62023906, LOC110712965, LOC110716819, LOC110721546, LOC110730323, LOC110732394, LOC110738149

Vesicle trafficking > post-Golgi trafficking > vesicle tethering > RAB-GTPase activities > E-class RAB GTPase (4):
- AUR62001832
- LOC110684566 (ras-related protein RABE1c-like)
- LOC110684111 (ras-related protein RAB1BV-like)
- LOC110711429 (ras-related protein RABE1c)

Vesicle trafficking > post-Golgi trafficking > vesicle tethering > RAB-GTPase activities > F-class RAB GTPase (5):
AUR62004756, LOC110685449, AUR62037499, AUR62021513, LOC110694018

Vesicle trafficking > post-Golgi trafficking > vesicle tethering > RAB-GTPase activities > G-class RAB GTPase (9):
- AUR62010982
- AUR62016727
- AUR62021491
- AUR62023019
- AUR62026614
- LOC110692658 (ras-related protein Rab7-like)
- LOC110704179 (ras-related protein Rab7)
- LOC110705625 (ras-related protein RABG3d)
- LOC110723928 (ras-related protein Rab7-like)

Vesicle trafficking > post-Golgi trafficking > vesicle tethering > RAB-GTPase activities > H-class RAB GTPase (3):
- LOC110682212 (ras-related protein RABH1e-like)
- LOC110730248 (ras-related protein RABH1b)
- LOC110732466 (ras-related protein RABH1b)
